EMBL GEMs Sphingomonas melonis TY: Folate Metabolism
Organism: Sphingomonas melonis TY
9 reactions and 7 genes.
The model file names no subsystems; reactions are grouped by the subsystem or pathway that their identifiers have in BiGG, VMH, KEGG or MetaCyc, so a group may be only a fragment of its pathway.

- Glycolaldehyde + H2O + NAD+ => Glycolate + 2 H+ + NADH in the cytosol. Glycolaldehyde dehydrogenase (EC 1.2.1.21), encoded by WP_017978001.1.
- 5,10-Methylenetetrahydrofolate + NADP+ <=> 5,10-Methenyltetrahydrofolate + NADPH in the cytosol. Methylenetetrahydrofolate dehydrogenase (NADP) (EC 1.5.1.5), encoded by WP_017980386.1.
- H2O + 5,10-Methenyltetrahydrofolate <=> 10-Formyltetrahydrofolate + H+ in the cytosol. Methenyltetrahydrofolate cyclohydrolase (EC 3.5.4.9), encoded by WP_017980386.1.
- 10-Formyltetrahydrofolate + H2O => Formate + H+ + 5,6,7,8-Tetrahydrofolate in the cytosol. Formyltetrahydrofolate deformylase (EC 3.5.1.10), encoded by WP_017979097.1 or WP_020486539.1.
- H2O + 5,10-Methenyltetrahydrofolate => 5-Formyltetrahydrofolate + H+ in the cytosol. Tetrahydrofolate aminomethyltransferase (EC 2.1.2.10), encoded by WP_017979108.1.
- 5-Formyltetrahydrofolate + H+ => H2O + 5,10-Methenyltetrahydrofolate in the cytosol. Aminomethyltransferase (EC 2.1.2.10), encoded by WP_017979199.1.
- 5-Formyltetrahydrofolate + L-Glutamate + H+ => 5,6,7,8-Tetrahydrofolate + N-Formyl-L-glutamate in the cytosol. 5-Formyltetrahydrofolate (EC 2.1.2.5), no gene assigned.
- 2 H+ + 5,10-Methylenetetrahydrofolate + NADH => 5-Methyltetrahydrofolate + NAD+ in the cytosol. 5,10-methylenetetrahydrofolate reductase (NADH) (EC 1.5.1.20), encoded by WP_017977665.1.
- H+ + 5,10-Methylenetetrahydrofolate + NADH => 5-Methyltetrahydrofolate + NAD+ in the cytosol. 5,10-methylenetetrahydrofolate reductase (NADH) (EC 1.5.1.20), encoded by WP_017977665.1.